Organism: Fusarium tricinctum. Proteins placed by automatic annotation (unreviewed entries).

Member: thymidylate synthase (EC 2.1.1.45). Genes: BKA59DRAFT_552797 (A0A8K0WF23)
  dUMP + (6R)-5,10-methylene-5,6,7,8-tetrahydrofolate = 7,8-dihydrofolate + dTMP [RHEA:12104]

Pathway: dTTP biosynthesis (pyrimidine metabolism) in Fusarium tricinctum.
